Glutathione metabolism in Natronospirillum operosum

Class: Sulfur metabolism. Proteins placed by automatic annotation (unreviewed entries).

Member: gamma-glutamyltransferase (EC 2.3.2.2); glutathione gamma-glutamate hydrolase (EC 3.4.19.13). Genes: ggt (E4656_18235, A0A4Z0W989)
  an N-terminal (5-L-glutamyl)-[peptide] + an alpha-amino acid = 5-L-glutamyl amino acid + an N-terminal L-alpha-aminoacyl-[peptide] [RHEA:23904]
  glutathione + H2O = L-cysteinylglycine + L-glutamate [RHEA:28807]
  an S-substituted glutathione + H2O = an S-substituted L-cysteinylglycine + L-glutamate [RHEA:59468]
